Lysosome - Massilia endophytica
KEGG pathway meny04142
Organism: Massilia endophytica (Prokaryotes > Bacteria > Betaproteobacteria > Massilia)
The steps and any description are KEGG's general ones. This genome's genes are matched to them by orthology.
Class: Cellular Processes > Transport and catabolism

Lysosomes are membrane-delimited organelles in animal cells serving as the cell's main digestive compartment to which all sorts of macromolecules are delivered for degradation. They contain more than 40 hydrolases in an acidic environment (pH of about 5). After synthesis in the ER, lysosomal enzymes are decorated with mannose-6-phosphate residues, which are recognized by mannose-6-phosphate receptors in the trans-Golgi network. They are packaged into clathrin-coated vesicles and are transported to late endosomes. Substances for digestion are acquired by the lysosomes via a series of processes including endocytosis, phagocytosis, and autophagy.

## Genes
LSQ66_19345: beta-glucuronidase [K01195; EC 3.2.1.31]
LSQ66_09090: alpha-L-fucosidase [K01206; EC 3.2.1.51]
LSQ66_09095: alpha-L-fucosidase [K01206; EC 3.2.1.51]
LSQ66_10115: alpha-L-fucosidase [K01206; EC 3.2.1.51]
